gene23873-v1.0-hybrid targets (part 2 of 2)
Fragaria vesca, PlantRegMap

Method: promoter scan with the factor's binding motif, no further support

Genes with the motif in their promoter, continued:
gene20593-v1.0-hybrid, gene23495-v1.0-hybrid, gene31512-v1.0-hybrid, gene21837-v1.0-hybrid, gene24976-v1.0-hybrid, gene04525-v1.0-hybrid, gene00946-v1.0-hybrid, gene17187-v1.0-hybrid, gene31156-v1.0-hybrid, gene26287-v1.0-hybrid, gene17504-v1.0-hybrid, gene22566-v1.0-hybrid, gene32661-v1.0-hybrid, gene28612-v1.0-hybrid, gene18056-v1.0-hybrid, gene11380-v1.0-hybrid, gene08379-v1.0-hybrid, gene28908-v1.0-hybrid, gene29568-v1.0-hybrid, gene31551-v1.0-hybrid, gene11843-v1.0-hybrid, gene28998-v1.0-hybrid, gene28213-v1.0-hybrid, gene24562-v1.0-hybrid, gene27150-v1.0-hybrid,
gene05768-v1.0-hybrid, gene13780-v1.0-hybrid, gene29406-v1.0-hybrid, gene28542-v1.0-hybrid, gene18863-v1.0-hybrid, gene12425-v1.0-hybrid, gene06168-v1.0-hybrid, gene24604-v1.0-hybrid, gene10380-v1.0-hybrid, gene08375-v1.0-hybrid, gene02254-v1.0-hybrid, gene11211-v1.0-hybrid, gene01207-v1.0-hybrid, gene28651-v1.0-hybrid, gene20456-v1.0-hybrid, gene23451-v1.0-hybrid, gene34596-v1.0-hybrid, gene19310-v1.0-hybrid, gene12932-v1.0-hybrid, gene12931-v1.0-hybrid, gene23977-v1.0-hybrid, gene25352-v1.0-hybrid, gene22617-v1.0-hybrid, gene19296-v1.0-hybrid, gene32319-v1.0-hybrid,
gene25063-v1.0-hybrid, gene09110-v1.0-hybrid, gene34564-v1.0-hybrid, gene15907-v1.0-hybrid, gene14879-v1.0-hybrid, gene25996-v1.0-hybrid, gene10738-v1.0-hybrid, gene16915-v1.0-hybrid, gene00605-v1.0-hybrid, gene19761-v1.0-hybrid, gene05287-v1.0-hybrid, gene34217-v1.0-hybrid, gene03750-v1.0-hybrid, gene13539-v1.0-hybrid, gene08329-v1.0-hybrid, gene02218-v1.0-hybrid, gene00389-v1.0-hybrid, gene00677-v1.0-hybrid, gene12040-v1.0-hybrid, gene26773-v1.0-hybrid, gene00419-v1.0-hybrid, gene11033-v1.0-hybrid, gene10354-v1.0-hybrid, gene27795-v1.0-hybrid, gene24124-v1.0-hybrid,
gene29766-v1.0-hybrid, gene01331-v1.0-hybrid, gene21449-v1.0-hybrid, gene34325-v1.0-hybrid, gene21996-v1.0-hybrid, gene15227-v1.0-hybrid, gene29146-v1.0-hybrid, gene14576-v1.0-hybrid, gene12371-v1.0-hybrid, gene05602-v1.0-hybrid, gene18756-v1.0-hybrid, gene15172-v1.0-hybrid, gene03004-v1.0-hybrid, gene13606-v1.0-hybrid, gene25712-v1.0-hybrid, gene23902-v1.0-hybrid, gene02689-v1.0-hybrid, gene14684-v1.0-hybrid, gene06113-v1.0-hybrid, gene31199-v1.0-hybrid, gene18157-v1.0-hybrid, gene10605-v1.0-hybrid, gene06643-v1.0-hybrid, gene10668-v1.0-hybrid, gene05261-v1.0-hybrid,
gene28857-v1.0-hybrid, gene25984-v1.0-hybrid, gene27794-v1.0-hybrid, gene00421-v1.0-hybrid, gene01057-v1.0-hybrid, gene32080-v1.0-hybrid, gene30460-v1.0-hybrid, gene30492-v1.0-hybrid, gene23712-v1.0-hybrid, gene22679-v1.0-hybrid, gene21803-v1.0-hybrid, gene09598-v1.0-hybrid, gene12039-v1.0-hybrid, gene23594-v1.0-hybrid, gene24183-v1.0-hybrid, gene27632-v1.0-hybrid, gene03312-v1.0-hybrid, gene13318-v1.0-hybrid, gene28575-v1.0-hybrid, gene03169-v1.0-hybrid, gene01835-v1.0-hybrid, gene16466-v1.0-hybrid, gene28311-v1.0-hybrid, gene23162-v1.0-hybrid, gene13790-v1.0-hybrid,
gene34862-v1.0-hybrid, gene07373-v1.0-hybrid, gene31549-v1.0-hybrid, gene30483-v1.0-hybrid, gene04287-v1.0-hybrid, gene34948-v1.0-hybrid, gene06121-v1.0-hybrid, gene31436-v1.0-hybrid, gene22876-v1.0-hybrid, gene12768-v1.0-hybrid, gene20609-v1.0-hybrid, gene25612-v1.0-hybrid, gene15580-v1.0-hybrid, gene32641-v1.0-hybrid, gene25558-v1.0-hybrid, gene20205-v1.0-hybrid, gene09460-v1.0-hybrid, gene32356-v1.0-hybrid, gene04165-v1.0-hybrid, gene26861-v1.0-hybrid, gene18010-v1.0-hybrid, gene25627-v1.0-hybrid, gene00100-v1.0-hybrid, gene21986-v1.0-hybrid, gene02200-v1.0-hybrid,
gene31744-v1.0-hybrid, gene15350-v1.0-hybrid, gene23404-v1.0-hybrid, gene08877-v1.0-hybrid, gene27237-v1.0-hybrid, gene21526-v1.0-hybrid, gene06890-v1.0-hybrid, gene03916-v1.0-hybrid, gene29367-v1.0-hybrid, gene03851-v1.0-hybrid, gene26944-v1.0-hybrid, gene01832-v1.0-hybrid, gene17041-v1.0-hybrid, gene21211-v1.0-hybrid, gene31329-v1.0-hybrid, gene31445-v1.0-hybrid, gene08628-v1.0-hybrid, gene12860-v1.0-hybrid, gene28751-v1.0-hybrid, gene22295-v1.0-hybrid, gene12790-v1.0-hybrid, gene25912-v1.0-hybrid, gene10166-v1.0-hybrid, gene06425-v1.0-hybrid, gene24476-v1.0-hybrid,
gene04952-v1.0-hybrid, gene10505-v1.0-hybrid, gene10582-v1.0-hybrid, gene26538-v1.0-hybrid, gene10772-v1.0-hybrid, gene03380-v1.0-hybrid, gene10463-v1.0-hybrid, gene13959-v1.0-hybrid, gene10818-v1.0-hybrid, gene25165-v1.0-hybrid, gene27397-v1.0-hybrid, gene19941-v1.0-hybrid, gene30117-v1.0-hybrid, gene28336-v1.0-hybrid, gene20389-v1.0-hybrid, gene34744-v1.0-hybrid, gene24222-v1.0-hybrid, gene21139-v1.0-hybrid, gene05915-v1.0-hybrid, gene10077-v1.0-hybrid, gene14933-v1.0-hybrid, gene30506-v1.0-hybrid, gene20992-v1.0-hybrid, gene14728-v1.0-hybrid, gene21930-v1.0-hybrid,
gene14478-v1.0-hybrid, gene13412-v1.0-hybrid, gene05097-v1.0-hybrid, gene23130-v1.0-hybrid, gene30869-v1.0-hybrid, gene16506-v1.0-hybrid, gene15526-v1.0-hybrid, gene31718-v1.0-hybrid, gene34622-v1.0-hybrid, gene01684-v1.0-hybrid, gene22243-v1.0-hybrid, gene09922-v1.0-hybrid, gene34434-v1.0-hybrid, gene11825-v1.0-hybrid, gene32642-v1.0-hybrid, gene10406-v1.0-hybrid, gene23563-v1.0-hybrid, gene30082-v1.0-hybrid, gene00965-v1.0-hybrid, gene27601-v1.0-hybrid, gene28606-v1.0-hybrid, gene20421-v1.0-hybrid, gene21637-v1.0-hybrid, gene15470-v1.0-hybrid, gene15841-v1.0-hybrid,
gene26525-v1.0-hybrid, gene00890-v1.0-hybrid, gene34473-v1.0-hybrid, gene23118-v1.0-hybrid, gene32043-v1.0-hybrid, gene11930-v1.0-hybrid, gene11308-v1.0-hybrid, gene24108-v1.0-hybrid, gene02538-v1.0-hybrid, gene10269-v1.0-hybrid, gene30074-v1.0-hybrid, gene08631-v1.0-hybrid, gene25657-v1.0-hybrid, gene18505-v1.0-hybrid, gene10638-v1.0-hybrid, gene11469-v1.0-hybrid, gene11541-v1.0-hybrid, gene12737-v1.0-hybrid, gene00740-v1.0-hybrid, gene23089-v1.0-hybrid, gene16361-v1.0-hybrid, gene21807-v1.0-hybrid, gene03577-v1.0-hybrid, gene07776-v1.0-hybrid, gene11548-v1.0-hybrid,
gene27642-v1.0-hybrid, gene15981-v1.0-hybrid, gene01851-v1.0-hybrid, gene23175-v1.0-hybrid, gene04288-v1.0-hybrid, gene29145-v1.0-hybrid, gene19827-v1.0-hybrid, gene21130-v1.0-hybrid, gene27917-v1.0-hybrid, gene12043-v1.0-hybrid, gene30503-v1.0-hybrid, gene34647-v1.0-hybrid, gene21648-v1.0-hybrid, gene13610-v1.0-hybrid, gene32540-v1.0-hybrid, gene02327-v1.0-hybrid, gene05050-v1.0-hybrid, gene10792-v1.0-hybrid, gene31243-v1.0-hybrid, gene09148-v1.0-hybrid, gene14387-v1.0-hybrid, gene06560-v1.0-hybrid, gene11408-v1.0-hybrid, gene15223-v1.0-hybrid, gene08568-v1.0-hybrid,
gene19905-v1.0-hybrid, gene05241-v1.0-hybrid, gene15411-v1.0-hybrid, gene21760-v1.0-hybrid, gene32035-v1.0-hybrid, gene25675-v1.0-hybrid, gene28661-v1.0-hybrid, gene05510-v1.0-hybrid, gene31340-v1.0-hybrid, gene00781-v1.0-hybrid, gene12095-v1.0-hybrid, gene27712-v1.0-hybrid, gene34753-v1.0-hybrid, gene04946-v1.0-hybrid, gene04524-v1.0-hybrid, gene04485-v1.0-hybrid, gene13059-v1.0-hybrid, gene30623-v1.0-hybrid, gene18909-v1.0-hybrid, gene16822-v1.0-hybrid, gene01890-v1.0-hybrid, gene16924-v1.0-hybrid, gene01558-v1.0-hybrid, gene32548-v1.0-hybrid, gene29954-v1.0-hybrid,
gene21001-v1.0-hybrid, gene31396-v1.0-hybrid, gene16508-v1.0-hybrid, gene14109-v1.0-hybrid, gene14788-v1.0-hybrid, gene19598-v1.0-hybrid, gene08539-v1.0-hybrid, gene21531-v1.0-hybrid, gene00726-v1.0-hybrid, gene14454-v1.0-hybrid, gene22081-v1.0-hybrid, gene10167-v1.0-hybrid, gene14751-v1.0-hybrid, gene20600-v1.0-hybrid, gene10940-v1.0-hybrid, gene21459-v1.0-hybrid, gene22445-v1.0-hybrid, gene26945-v1.0-hybrid, gene18935-v1.0-hybrid, gene32224-v1.0-hybrid, gene27529-v1.0-hybrid, gene03913-v1.0-hybrid, gene09664-v1.0-hybrid, gene13730-v1.0-hybrid, gene00699-v1.0-hybrid,
gene12329-v1.0-hybrid, gene32159-v1.0-hybrid, gene16092-v1.0-hybrid, gene09602-v1.0-hybrid, gene11112-v1.0-hybrid, gene27302-v1.0-hybrid, gene16945-v1.0-hybrid, gene28437-v1.0-hybrid, gene31224-v1.0-hybrid, gene13801-v1.0-hybrid, gene18482-v1.0-hybrid, gene02118-v1.0-hybrid, gene14591-v1.0-hybrid, gene28028-v1.0-hybrid, gene06313-v1.0-hybrid, gene27032-v1.0-hybrid, gene14006-v1.0-hybrid, gene25476-v1.0-hybrid, gene18001-v1.0-hybrid, gene28982-v1.0-hybrid, gene26946-v1.0-hybrid, gene28164-v1.0-hybrid, gene31687-v1.0-hybrid, gene26556-v1.0-hybrid, gene09968-v1.0-hybrid,
gene09147-v1.0-hybrid, gene24188-v1.0-hybrid, gene01162-v1.0-hybrid, gene30494-v1.0-hybrid, gene00387-v1.0-hybrid, gene19164-v1.0-hybrid, gene05500-v1.0-hybrid, gene02173-v1.0-hybrid, gene02142-v1.0-hybrid, gene28037-v1.0-hybrid, gene35097-v1.0-hybrid, gene12113-v1.0-hybrid, gene26535-v1.0-hybrid, gene08287-v1.0-hybrid, gene31736-v1.0-hybrid, gene17342-v1.0-hybrid, gene23671-v1.0-hybrid, gene18342-v1.0-hybrid, gene26987-v1.0-hybrid, gene02099-v1.0-hybrid, gene25153-v1.0-hybrid, gene28572-v1.0-hybrid, gene26088-v1.0-hybrid, gene32531-v1.0-hybrid, gene25764-v1.0-hybrid,
gene15115-v1.0-hybrid, gene21927-v1.0-hybrid, gene25442-v1.0-hybrid, gene11282-v1.0-hybrid, gene09699-v1.0-hybrid, gene21305-v1.0-hybrid, gene07622-v1.0-hybrid, gene31681-v1.0-hybrid, gene11247-v1.0-hybrid, gene10739-v1.0-hybrid, gene06509-v1.0-hybrid, gene10309-v1.0-hybrid, gene28750-v1.0-hybrid, gene14920-v1.0-hybrid, gene25654-v1.0-hybrid, gene23665-v1.0-hybrid, gene18944-v1.0-hybrid, gene27235-v1.0-hybrid, gene16344-v1.0-hybrid, gene01563-v1.0-hybrid, gene05646-v1.0-hybrid, gene26509-v1.0-hybrid, gene15120-v1.0-hybrid, gene31002-v1.0-hybrid, gene19758-v1.0-hybrid,
gene13210-v1.0-hybrid, gene27210-v1.0-hybrid, gene20413-v1.0-hybrid, gene21538-v1.0-hybrid, gene30510-v1.0-hybrid, gene03467-v1.0-hybrid, gene10283-v1.0-hybrid, gene02469-v1.0-hybrid, gene21630-v1.0-hybrid, gene26036-v1.0-hybrid, gene26300-v1.0-hybrid, gene11536-v1.0-hybrid, gene26194-v1.0-hybrid, gene26046-v1.0-hybrid, gene03327-v1.0-hybrid, gene12728-v1.0-hybrid, gene20016-v1.0-hybrid, gene32652-v1.0-hybrid, gene17526-v1.0-hybrid, gene00213-v1.0-hybrid, gene12128-v1.0-hybrid, gene20419-v1.0-hybrid, gene29187-v1.0-hybrid, gene30067-v1.0-hybrid, gene00792-v1.0-hybrid,
gene05756-v1.0-hybrid, gene00468-v1.0-hybrid, gene12143-v1.0-hybrid, gene19575-v1.0-hybrid, gene14785-v1.0-hybrid, gene13924-v1.0-hybrid, gene24146-v1.0-hybrid, gene25526-v1.0-hybrid, gene02681-v1.0-hybrid, gene32042-v1.0-hybrid, gene12762-v1.0-hybrid, gene06569-v1.0-hybrid, gene16018-v1.0-hybrid, gene04869-v1.0-hybrid, gene10338-v1.0-hybrid, gene24932-v1.0-hybrid, gene11216-v1.0-hybrid, gene09295-v1.0-hybrid, gene17097-v1.0-hybrid, gene04815-v1.0-hybrid, gene32490-v1.0-hybrid, gene03133-v1.0-hybrid, gene06893-v1.0-hybrid, gene00384-v1.0-hybrid, gene11407-v1.0-hybrid,
gene22818-v1.0-hybrid, gene07711-v1.0-hybrid, gene16415-v1.0-hybrid, gene13832-v1.0-hybrid, gene31026-v1.0-hybrid, gene01474-v1.0-hybrid, gene34476-v1.0-hybrid, gene00404-v1.0-hybrid, gene14253-v1.0-hybrid, gene24010-v1.0-hybrid, gene26634-v1.0-hybrid, gene11215-v1.0-hybrid, gene09056-v1.0-hybrid, gene13788-v1.0-hybrid, gene26034-v1.0-hybrid, gene08463-v1.0-hybrid, gene08501-v1.0-hybrid, gene03745-v1.0-hybrid, gene23684-v1.0-hybrid, gene10664-v1.0-hybrid, gene32651-v1.0-hybrid, gene16010-v1.0-hybrid, gene13538-v1.0-hybrid, gene00132-v1.0-hybrid, gene00712-v1.0-hybrid,
gene15522-v1.0-hybrid, gene13661-v1.0-hybrid, gene30445-v1.0-hybrid, gene11542-v1.0-hybrid, gene19014-v1.0-hybrid, gene00773-v1.0-hybrid, gene12934-v1.0-hybrid, gene06508-v1.0-hybrid, gene29770-v1.0-hybrid, gene25297-v1.0-hybrid, gene04571-v1.0-hybrid, gene28525-v1.0-hybrid, gene24521-v1.0-hybrid, gene04842-v1.0-hybrid, gene24779-v1.0-hybrid, gene15986-v1.0-hybrid, gene12360-v1.0-hybrid, gene03048-v1.0-hybrid, gene23749-v1.0-hybrid, gene01438-v1.0-hybrid, gene25717-v1.0-hybrid, gene26841-v1.0-hybrid, gene10058-v1.0-hybrid, gene06362-v1.0-hybrid, gene02230-v1.0-hybrid,
gene19457-v1.0-hybrid, gene03259-v1.0-hybrid, gene10775-v1.0-hybrid, gene09597-v1.0-hybrid, gene33880-v1.0-hybrid, gene05010-v1.0-hybrid, gene18503-v1.0-hybrid, gene26342-v1.0-hybrid, gene26613-v1.0-hybrid, gene09558-v1.0-hybrid, gene01201-v1.0-hybrid, gene31212-v1.0-hybrid, gene29760-v1.0-hybrid, gene02388-v1.0-hybrid, gene29229-v1.0-hybrid, gene08474-v1.0-hybrid, gene24225-v1.0-hybrid, gene23471-v1.0-hybrid, gene24882-v1.0-hybrid, gene12005-v1.0-hybrid, gene12741-v1.0-hybrid, gene01732-v1.0-hybrid, gene12540-v1.0-hybrid, gene11071-v1.0-hybrid, gene28055-v1.0-hybrid,
gene15263-v1.0-hybrid, gene13948-v1.0-hybrid, gene18315-v1.0-hybrid, gene11810-v1.0-hybrid, gene15721-v1.0-hybrid, gene02690-v1.0-hybrid, gene34591-v1.0-hybrid, gene13929-v1.0-hybrid, gene10774-v1.0-hybrid, gene27617-v1.0-hybrid, gene03914-v1.0-hybrid, gene06105-v1.0-hybrid, gene22623-v1.0-hybrid, gene15581-v1.0-hybrid, gene06457-v1.0-hybrid, gene29068-v1.0-hybrid, gene12705-v1.0-hybrid, gene28347-v1.0-hybrid, gene31277-v1.0-hybrid, gene34795-v1.0-hybrid, gene05264-v1.0-hybrid, gene15049-v1.0-hybrid, gene29890-v1.0-hybrid, gene23364-v1.0-hybrid, gene28511-v1.0-hybrid,
gene13588-v1.0-hybrid, gene29480-v1.0-hybrid, gene31489-v1.0-hybrid, gene15034-v1.0-hybrid, gene01451-v1.0-hybrid, gene21003-v1.0-hybrid, gene14792-v1.0-hybrid, gene26602-v1.0-hybrid, gene22979-v1.0-hybrid, gene16526-v1.0-hybrid, gene20383-v1.0-hybrid, gene12019-v1.0-hybrid, gene03700-v1.0-hybrid, gene00411-v1.0-hybrid, gene31488-v1.0-hybrid, gene28616-v1.0-hybrid, gene09369-v1.0-hybrid, gene22786-v1.0-hybrid, gene21487-v1.0-hybrid, gene31998-v1.0-hybrid, gene21612-v1.0-hybrid, gene10415-v1.0-hybrid, gene34631-v1.0-hybrid, gene07928-v1.0-hybrid, gene34652-v1.0-hybrid,
gene31686-v1.0-hybrid, gene19895-v1.0-hybrid, gene24591-v1.0-hybrid, gene34462-v1.0-hybrid, gene14457-v1.0-hybrid, gene24466-v1.0-hybrid, gene10336-v1.0-hybrid, gene28716-v1.0-hybrid, gene29345-v1.0-hybrid, gene29020-v1.0-hybrid, gene28913-v1.0-hybrid, gene14534-v1.0-hybrid, gene19473-v1.0-hybrid, gene30480-v1.0-hybrid, gene25716-v1.0-hybrid, gene32644-v1.0-hybrid, gene06104-v1.0-hybrid, gene11018-v1.0-hybrid, gene20598-v1.0-hybrid, gene30075-v1.0-hybrid, gene24878-v1.0-hybrid, gene18384-v1.0-hybrid, gene17275-v1.0-hybrid, gene04186-v1.0-hybrid, gene10410-v1.0-hybrid,
gene07890-v1.0-hybrid, gene09448-v1.0-hybrid, gene00582-v1.0-hybrid, gene25550-v1.0-hybrid, gene14735-v1.0-hybrid, gene30415-v1.0-hybrid, gene02172-v1.0-hybrid, gene12250-v1.0-hybrid, gene21615-v1.0-hybrid, gene04395-v1.0-hybrid, gene02492-v1.0-hybrid, gene22860-v1.0-hybrid, gene21544-v1.0-hybrid, gene13632-v1.0-hybrid, gene06895-v1.0-hybrid, gene08502-v1.0-hybrid, gene03578-v1.0-hybrid, gene29666-v1.0-hybrid, gene05464-v1.0-hybrid, gene08817-v1.0-hybrid, gene02662-v1.0-hybrid, gene23421-v1.0-hybrid, gene06166-v1.0-hybrid, gene21768-v1.0-hybrid, gene21155-v1.0-hybrid,
gene21265-v1.0-hybrid, gene22791-v1.0-hybrid, gene31091-v1.0-hybrid, gene11580-v1.0-hybrid, gene24851-v1.0-hybrid, gene10639-v1.0-hybrid, gene27044-v1.0-hybrid, gene02513-v1.0-hybrid, gene05075-v1.0-hybrid, gene30807-v1.0-hybrid, gene17938-v1.0-hybrid, gene05266-v1.0-hybrid, gene10855-v1.0-hybrid, gene21386-v1.0-hybrid, gene21545-v1.0-hybrid, gene20850-v1.0-hybrid, gene10744-v1.0-hybrid, gene05198-v1.0-hybrid, gene22683-v1.0-hybrid, gene20551-v1.0-hybrid, gene23420-v1.0-hybrid, gene29474-v1.0-hybrid, gene27695-v1.0-hybrid, gene26879-v1.0-hybrid, gene23207-v1.0-hybrid,
gene15559-v1.0-hybrid, gene30586-v1.0-hybrid, gene20330-v1.0-hybrid, gene00540-v1.0-hybrid, gene28871-v1.0-hybrid, gene19447-v1.0-hybrid, gene04877-v1.0-hybrid, gene20030-v1.0-hybrid, gene02491-v1.0-hybrid, gene15154-v1.0-hybrid, gene10973-v1.0-hybrid, gene16922-v1.0-hybrid, gene16413-v1.0-hybrid, gene15931-v1.0-hybrid, gene25686-v1.0-hybrid, gene31703-v1.0-hybrid, gene10844-v1.0-hybrid, gene28373-v1.0-hybrid, gene11837-v1.0-hybrid, gene13466-v1.0-hybrid, gene13252-v1.0-hybrid, gene15420-v1.0-hybrid, gene11631-v1.0-hybrid, gene18228-v1.0-hybrid, gene16837-v1.0-hybrid,
gene11537-v1.0-hybrid, gene18225-v1.0-hybrid, gene00593-v1.0-hybrid, gene32036-v1.0-hybrid, gene14731-v1.0-hybrid, gene12723-v1.0-hybrid, gene22194-v1.0-hybrid, gene03873-v1.0-hybrid, gene05753-v1.0-hybrid, gene32638-v1.0-hybrid, gene09336-v1.0-hybrid, gene00711-v1.0-hybrid, gene16926-v1.0-hybrid, gene32022-v1.0-hybrid, gene12525-v1.0-hybrid, gene18714-v1.0-hybrid, gene06603-v1.0-hybrid, gene25320-v1.0-hybrid, gene31058-v1.0-hybrid, gene17960-v1.0-hybrid, gene05826-v1.0-hybrid, gene01908-v1.0-hybrid, gene08663-v1.0-hybrid, gene18302-v1.0-hybrid, gene23561-v1.0-hybrid,
gene00849-v1.0-hybrid, gene07399-v1.0-hybrid, gene07980-v1.0-hybrid, gene02399-v1.0-hybrid, gene06045-v1.0-hybrid, gene23656-v1.0-hybrid, gene23810-v1.0-hybrid, gene20353-v1.0-hybrid, gene25030-v1.0-hybrid, gene18385-v1.0-hybrid, gene09435-v1.0-hybrid, gene09493-v1.0-hybrid, gene24452-v1.0-hybrid, gene30508-v1.0-hybrid, gene22899-v1.0-hybrid, gene08369-v1.0-hybrid, gene11587-v1.0-hybrid, gene16702-v1.0-hybrid, gene23640-v1.0-hybrid, gene35150-v1.0-hybrid, gene24632-v1.0-hybrid, gene28516-v1.0-hybrid, gene15225-v1.0-hybrid, gene01325-v1.0-hybrid, gene11021-v1.0-hybrid,
gene21740-v1.0-hybrid, gene08423-v1.0-hybrid, gene06006-v1.0-hybrid, gene05088-v1.0-hybrid, gene07829-v1.0-hybrid, gene08292-v1.0-hybrid, gene16174-v1.0-hybrid, gene24756-v1.0-hybrid, gene11119-v1.0-hybrid, gene13022-v1.0-hybrid, gene11686-v1.0-hybrid, gene21840-v1.0-hybrid, gene20748-v1.0-hybrid, gene24943-v1.0-hybrid, gene06510-v1.0-hybrid, gene07345-v1.0-hybrid, gene23035-v1.0-hybrid, gene21225-v1.0-hybrid, gene06749-v1.0-hybrid, gene31158-v1.0-hybrid, gene32469-v1.0-hybrid, gene08741-v1.0-hybrid, gene35156-v1.0-hybrid, gene12502-v1.0-hybrid, gene34380-v1.0-hybrid,
gene28306-v1.0-hybrid, gene07701-v1.0-hybrid, gene14093-v1.0-hybrid, gene28157-v1.0-hybrid, gene28419-v1.0-hybrid, gene28957-v1.0-hybrid, gene26278-v1.0-hybrid, gene19919-v1.0-hybrid, gene23842-v1.0-hybrid, gene01984-v1.0-hybrid, gene06024-v1.0-hybrid, gene05461-v1.0-hybrid, gene04912-v1.0-hybrid, gene27317-v1.0-hybrid, gene26800-v1.0-hybrid, gene01132-v1.0-hybrid, gene01942-v1.0-hybrid, gene15130-v1.0-hybrid, gene31176-v1.0-hybrid, gene29905-v1.0-hybrid, gene26845-v1.0-hybrid, gene24284-v1.0-hybrid, gene01512-v1.0-hybrid, gene09370-v1.0-hybrid, gene28735-v1.0-hybrid,
gene08022-v1.0-hybrid, gene09235-v1.0-hybrid, gene10921-v1.0-hybrid, gene18715-v1.0-hybrid, gene22658-v1.0-hybrid, gene11920-v1.0-hybrid, gene08473-v1.0-hybrid, gene29759-v1.0-hybrid, gene12890-v1.0-hybrid, gene18323-v1.0-hybrid, gene32104-v1.0-hybrid, gene14146-v1.0-hybrid, gene02596-v1.0-hybrid, gene25478-v1.0-hybrid, gene29753-v1.0-hybrid, gene01861-v1.0-hybrid, gene11032-v1.0-hybrid, gene20817-v1.0-hybrid, gene10970-v1.0-hybrid, gene31014-v1.0-hybrid, gene10168-v1.0-hybrid, gene15892-v1.0-hybrid, gene14032-v1.0-hybrid, gene30571-v1.0-hybrid, gene22646-v1.0-hybrid,
gene19918-v1.0-hybrid, gene14091-v1.0-hybrid, gene10359-v1.0-hybrid, gene07891-v1.0-hybrid, gene09495-v1.0-hybrid, gene11855-v1.0-hybrid, gene03898-v1.0-hybrid, gene12344-v1.0-hybrid, gene10536-v1.0-hybrid, gene17430-v1.0-hybrid, gene29094-v1.0-hybrid, gene01974-v1.0-hybrid, gene11747-v1.0-hybrid, gene02313-v1.0-hybrid, gene05705-v1.0-hybrid, gene16611-v1.0-hybrid, gene17185-v1.0-hybrid, gene20088-v1.0-hybrid, gene28165-v1.0-hybrid, gene32126-v1.0-hybrid, gene20443-v1.0-hybrid, gene01509-v1.0-hybrid, gene07688-v1.0-hybrid, gene31163-v1.0-hybrid, gene23400-v1.0-hybrid,
gene30426-v1.0-hybrid, gene29423-v1.0-hybrid, gene20014-v1.0-hybrid, gene10618-v1.0-hybrid, gene22784-v1.0-hybrid, gene21006-v1.0-hybrid, gene25081-v1.0-hybrid, gene21813-v1.0-hybrid, gene17437-v1.0-hybrid, gene31914-v1.0-hybrid, gene10854-v1.0-hybrid, gene23709-v1.0-hybrid, gene15811-v1.0-hybrid, gene32547-v1.0-hybrid, gene27221-v1.0-hybrid, gene30522-v1.0-hybrid, gene16797-v1.0-hybrid, gene02158-v1.0-hybrid, gene30073-v1.0-hybrid, gene31007-v1.0-hybrid, gene16865-v1.0-hybrid, gene23759-v1.0-hybrid, gene25318-v1.0-hybrid, gene34239-v1.0-hybrid, gene24794-v1.0-hybrid,
gene12337-v1.0-hybrid, gene18803-v1.0-hybrid, gene18520-v1.0-hybrid, gene27402-v1.0-hybrid, gene03453-v1.0-hybrid, gene13557-v1.0-hybrid, gene29089-v1.0-hybrid, gene24367-v1.0-hybrid
